A KEGG organism pathway
Organism: Phytobacter diazotrophicus (Prokaryotes > Bacteria > Enterobacteria > Phytobacter)
Projected from a reference pathway through KEGG orthologs, so not all of it need apply to this organism.

## Reaction sequence 1
1. Acetyl-CoA <=> Acetyl phosphate. Acetyl-CoA + Orthophosphate <=> CoA + Acetyl phosphate (R00230, EC 2.3.1.8). Catalysed by phosphate acetyltransferase: pta (HHA33_09965).
2. Acetyl phosphate <=> Acetate. ATP + Acetate <=> ADP + Acetyl phosphate (R00315, EC 2.7.2.1). Catalysed by acetate kinase: ackA (HHA33_09970).

## Reaction sequence 2 (genes listed for only part of it)
1. Acetyl-CoA => Pyruvate. 2 Reduced ferredoxin + Acetyl-CoA + CO2 + 2 H+ <=> 2 Oxidized ferredoxin + Pyruvate + CoA (R01196, EC 1.2.7.1). Catalysed by pyruvate-ferredoxin/flavodoxin oxidoreductase: nifJ (HHA33_14590), nifJ (HHA33_15695). Alternatively: Pyruvate + CoA + Oxidized flavodoxin <=> Acetyl-CoA + CO2 + Reduced flavodoxin (R10866, EC 1.2.8.1). Catalysed by pyruvate-ferredoxin/flavodoxin oxidoreductase: nifJ.
2. Pyruvate => Phosphoenolpyruvate. ATP + Pyruvate + H2O <=> AMP + Phosphoenolpyruvate + Orthophosphate (R00199, EC 2.7.9.2). Catalysed by pyruvate, water dikinase: ppsA (HHA33_12955).
3. Phosphoenolpyruvate => Oxaloacetate. Orthophosphate + Oxaloacetate <=> H2O + Phosphoenolpyruvate + CO2 (R00345, EC 4.1.1.31). Catalysed by phosphoenolpyruvate carboxylase: ppc (HHA33_01465).
4. Oxaloacetate => (S)-Malate. (S)-Malate + NAD+ <=> Oxaloacetate + NADH + H+ (R00342, EC 1.1.1.37). Catalysed by malate dehydrogenase: mdh (HHA33_04935).
5. (S)-Malate <=> Fumarate. (S)-Malate <=> Fumarate + H2O (R01082, EC 4.2.1.2). Catalysed by fumarate hydratase D: fumD (HHA33_12855); fumarate hydratase, class I: HHA33_13325, HHA33_17075; fumarate hydratase, class II: fumC (HHA33_13330).
6. Fumarate <=> Succinate. Quinone + Succinate <=> Hydroquinone + Fumarate (R02164, EC 1.3.5.1). Catalysed by succinate dehydrogenase flavoprotein subunit: HHA33_05010, sdhA (HHA33_20160); succinate dehydrogenase iron-sulfur subunit: sdhB (HHA33_20155); succinate dehydrogenase cytochrome b subunit: sdhC (HHA33_20170); succinate dehydrogenase membrane anchor subunit: sdhD (HHA33_20165); succinate dehydrogenase flavoprotein subunit: frdA (HHA33_00035); succinate dehydrogenase iron-sulfur subunit: HHA33_00040; succinate dehydrogenase subunit C: frdC (HHA33_00045); succinate dehydrogenase subunit D: frdD (HHA33_00050). Alternatively: Succinate + NAD+ <=> Fumarate + NADH + H+ (R00402, EC 1.3.1.6). Catalysed by fumarate reductase (NADH): HHA33_17065.
7. Succinate => Succinyl-CoA. ATP + Succinate + CoA <=> ADP + Orthophosphate + Succinyl-CoA (R00405, EC 6.2.1.5). Catalysed by succinyl-CoA synthetase alpha subunit: sucD (HHA33_20135); succinyl-CoA synthetase beta subunit: sucC (HHA33_20140).
8. Succinyl-CoA => 2-Oxoglutarate. Reaction R01197. No gene is listed for this step.
9. 2-Oxoglutarate => Isocitrate. Isocitrate + NADP+ <=> 2-Oxoglutarate + CO2 + NADPH + H+ (R00267, EC 1.1.1.42). Catalysed by isocitrate dehydrogenase: icd (HHA33_12420).
10. Isocitrate => cis-Aconitate. Isocitrate <=> cis-Aconitate + H2O (R01900, EC 4.2.1.3). Catalysed by aconitate hydratase: acnA (HHA33_14365); aconitate hydratase 2 / 2-methylisocitrate dehydratase: acnB (HHA33_21455), acnB (HHA33_23675).
11. cis-Aconitate => Citrate. Citrate <=> cis-Aconitate + H2O (R01325, EC 4.2.1.3). Catalysed by aconitate hydratase: acnA; aconitate hydratase 2 / 2-methylisocitrate dehydratase: acnB.
12. Citrate => (3S)-Citryl-CoA. Reaction R01322. No gene is listed for this step.
13. (3S)-Citryl-CoA => Oxaloacetate + Acetyl-CoA. Reaction R00354. No gene is listed for this step.

## Further reactions
- Acetyl-CoA => Malonyl-CoA. ATP + Acetyl-CoA + HCO3- <=> ADP + Orthophosphate + Malonyl-CoA (R00742, EC 6.4.1.2). Catalysed by acetyl-CoA carboxylase, biotin carboxylase subunit: accC (HHA33_04825); acetyl-CoA carboxylase carboxyl transferase subunit alpha: accA (HHA33_23390); acetyl-CoA carboxylase carboxyl transferase subunit beta: accD (HHA33_09840); acetyl-CoA carboxylase biotin carboxyl carrier protein: accB (HHA33_04830), accB (HHA33_21030).
- Acetoacetyl-CoA => Acetyl-CoA. 2 Acetyl-CoA <=> CoA + Acetoacetyl-CoA (R00238, EC 2.3.1.9). Catalysed by acetyl-CoA C-acetyltransferase: HHA33_07060, HHA33_15475.
- CO2 => Formate. CO2 + Hydrogen <=> Formate (R12754, EC 1.17.98.5). Catalysed by formate dehydrogenase (hydrogenase) / hydrogen-dependent carbon dioxide reductase: fdhF (HHA33_00260), fdhF (HHA33_07720).
- 10-Formyltetrahydrofolate => 5,10-Methenyltetrahydrofolate. 5,10-Methenyltetrahydrofolate + H2O <=> 10-Formyltetrahydrofolate + H+ (R01655, EC 3.5.4.9). Catalysed by methylenetetrahydrofolate dehydrogenase (NADP+) / methenyltetrahydrofolate cyclohydrolase: folD (HHA33_21665).
- 5,10-Methenyltetrahydrofolate => 5,10-Methylenetetrahydrofolate. 5,10-Methylenetetrahydrofolate + NADP+ <=> 5,10-Methenyltetrahydrofolate + NADPH (R01220, EC 1.5.1.5). Catalysed by methylenetetrahydrofolate dehydrogenase (NADP+) / methenyltetrahydrofolate cyclohydrolase: folD.
- 5,10-Methylenetetrahydrofolate => 5-Methyltetrahydrofolate. 5-Methyltetrahydrofolate + NAD+ <=> 5,10-Methylenetetrahydrofolate + NADH + H+ (R07168, EC 1.5.1.54). Catalysed by methylenetetrahydrofolate reductase (NADH): metF (HHA33_01540).
- Acetate => Acetyl-CoA. ATP + Acetate + CoA <=> AMP + Diphosphate + Acetyl-CoA (R00235, EC 6.2.1.1). Catalysed by acetyl-CoA synthetase: acs (HHA33_00290).

## Other genes on the map
- [EC:4.2.1.2]

Name of this pathway: Carbon fixation pathways in prokaryotes - Phytobacter diazotrophicus
KEGG pathway pdz00720
Class: Metabolism > Energy metabolism

Carbon fixation is an important pathway for autotrophs living in various environments. Plants and cyanobacteria fix CO2 as organic compounds using solar energy mainly by the reductive pentose phosphate cycle (also called Calvin cycle, Calvin-Benson cycle, or Calvin-Benson-Bassham cycle). There are, at least, five additional carbon fixation pathways known to exist in autotrophic bacteria and archaea, which differ in reducing compounds, energy source, and oxygen sensitivity of enzymes. (i) The reductive citric acid cycle (Arnon-Buchanan cycle) is found in microaerophiles and anaerobes, such as green sulfur bacteria. In one complete turn of this cycle, four molecules of CO2 are fixed by the enzymes that are sensitive to oxygen, resulting in the production of one molecule of oxaloacetate, which is itself an intermediate of the cycle. (ii) The reductive acetyl-CoA pathway (Wood-Ljungdahl pathway) is found in strictly anaerobic bacteria and archaea (Proteobacteria, Planctomycetes, Spirochaetes, and Euryarchaeota), some of which are methane-forming. A bifunctional enzyme, carbon monoxide dehydrogenase/acetyl-CoA synthase, catalyzes the reactions from CO2 to CO and from CO2 to a methyl group, and then to generate acetyl-CoA. (iii) The 3-hydroxypropionate bicycle is found in some green non-sulphur bacteria of the family Chloroflexaceae. In one complete turn of this bicycle, three molecules of bicarbonate are converted into one molecule of pyruvate. In addition, this bicycle provides the secondary benefit of useful intermediates for biosynthesis: acetyl-CoA, glyoxylate, and succinyl-CoA. (iv) The hydroxypropionate-hydroxybutyrate cycle is found in aerobic Crenarchaeota, Acidianus, Metallosphaera, and Sulfolobales. Some of the intermediates and the carboxylation reactions are the same as in the 3-hydroxypropionate bicycle. One complete turn of this cycle generates two molecules of acetyl-CoA, one of which is reutilized in the the cycle and the other is removed for cell material biosynthesis. (v) The dicarboxylate-hydroxybutyrate cycle was named after its intermediates: succinate (a kind of dicarboxylate) and hydroxybutyrate. This cycle has been found only in Ignicoccus hospitals, a strictly anaerobic hyperthermophilic archaea. Recent genome study suggests that this cycle may exist in Desulfurococcales (to which Ignicoccus belongs) and Thermoproteales (a taxon close to the origin of archaea). The first half of the cycle, from acetyl-CoA to succinate-CoA, corresponds to the reductive citric acid cycle and the latter half of the cycle, from succinate-CoA to two molecules of acetyl-CoA, corresponds to the hydroxypropionate-hydroxybutyrate cycle.

## Modules complete in this genome
- Phosphate acetyltransferase-acetate kinase pathway, acetyl-CoA => acetate (M00579)
